FMN biosynthesis in Brevundimonas bullata

Class: Cofactor biosynthesis. Proteins placed by automatic annotation (unreviewed entries).

Sub-pathway: FMN from riboflavin (ATP route)
Step 1 of 1: riboflavin kinase (EC 2.7.1.26); FAD synthase (EC 2.7.7.2). Genes: HNP32_002727 (A0A7W7IRH8)
  riboflavin + ATP = FMN + ADP + H(+) [RHEA:14357]
  FMN + ATP + H(+) = FAD + diphosphate [RHEA:17237]
